A KEGG organism pathway
Organism: Erysipelothrix inopinata (Prokaryotes > Bacteria > other Bacillota > Erysipelothrix)
Derived from the reference map by orthology, which does not show that the pathway is active here.

Reaction sequence 1:
(1) L-Glutamine => Carbamoyl phosphate. 2 ATP + L-Glutamine + HCO3- + H2O <=> 2 ADP + Orthophosphate + L-Glutamate + Carbamoyl phosphate (R00575, EC 6.3.5.5). Catalysed by carbamoyl-phosphate synthase large subunit: carB (H9L01_10500); carbamoyl-phosphate synthase small subunit: H9L01_10505.
(2) Carbamoyl phosphate => N-Carbamoyl-L-aspartate. Carbamoyl phosphate + L-Aspartate <=> Orthophosphate + N-Carbamoyl-L-aspartate (R01397, EC 2.1.3.2). Catalysed by aspartate carbamoyltransferase catalytic subunit: H9L01_10515.
(3) N-Carbamoyl-L-aspartate <=> (S)-Dihydroorotate. (S)-Dihydroorotate + H2O <=> N-Carbamoyl-L-aspartate (R01993, EC 3.5.2.3). Catalysed by dihydroorotase: H9L01_06485, H9L01_10510.
(4) (S)-Dihydroorotate <=> Orotate. (S)-Dihydroorotate + NAD+ <=> Orotate + H+ + NADH (R01869, EC 1.3.1.14). Catalysed by dihydroorotate dehydrogenase electron transfer subunit: H9L01_10495; dihydroorotate dehydrogenase (NAD+) catalytic subunit: H9L01_10490.
(5) Orotate + 5-Phospho-alpha-D-ribose 1-diphosphate <=> Orotidine 5'-phosphate. Orotidine 5'-phosphate + Diphosphate <=> Orotate + 5-Phospho-alpha-D-ribose 1-diphosphate (R01870, EC 2.4.2.10). Catalysed by orotate phosphoribosyltransferase: H9L01_03070.
(6) Orotidine 5'-phosphate => UMP. Orotidine 5'-phosphate <=> UMP + CO2 (R00965, EC 4.1.1.23). Catalysed by orotidine-5'-phosphate decarboxylase: pyrF (H9L01_03065).

Reaction sequence 2 (genes listed for only part of it):
(1) UMP <=> UDP. ATP + UMP <=> ADP + UDP (R00158, EC 2.7.4.22). Catalysed by uridylate kinase: H9L01_10275.
(2) UDP <=> UTP. Reaction R00156. No gene is listed for this step.
(3) UTP => CTP. ATP + UTP + Ammonia <=> ADP + Orthophosphate + CTP (R00571, EC 6.3.4.2). Catalysed by CTP synthase: H9L01_02505. Alternatively: ATP + UTP + L-Glutamine + H2O <=> ADP + Orthophosphate + CTP + L-Glutamate (R00573, EC 6.3.4.2). Catalysed by CTP synthase: H9L01_02505.
(4) CTP <=> CDP. Reaction R00570. No gene is listed for this step.

Reaction sequence 3 (genes listed for only part of it):
(1) UDP => dUDP. dUDP + Thioredoxin disulfide + H2O <=> Thioredoxin + UDP (R02018, EC 1.17.4.1). Catalysed by ribonucleoside-diphosphate reductase alpha chain: nrdE (H9L01_00765); ribonucleoside-diphosphate reductase beta chain: nrdF (H9L01_00760).
(2) dUDP <=> dUTP. Reaction R02331. No gene is listed for this step.
(3) dUTP => dUMP. Reaction R02100. No gene is listed for this step.
(4) dUMP => dTMP. dUMP + 5,10-Methylenetetrahydrofolate <=> Dihydrofolate + dTMP (R02101, EC 2.1.1.45). Catalysed by thymidylate synthase: thyA (H9L01_08805).
(5) dTMP => dTDP. ATP + dTMP <=> ADP + dTDP (R02094, EC 2.7.4.9). Catalysed by dTMP kinase: H9L01_02850.
(6) dTDP <=> dTTP. Reaction R02093. No gene is listed for this step.

Further reactions:
* Uracil => UMP. UMP + Diphosphate <=> Uracil + 5-Phospho-alpha-D-ribose 1-diphosphate (R00966, EC 2.4.2.9). Catalysed by uracil phosphoribosyltransferase: upp (H9L01_02350); pyrimidine operon attenuation protein / uracil phosphoribosyltransferase: pyrR (H9L01_10350), pyrR (H9L01_10520).
* Uridine => UMP. ATP + Uridine <=> ADP + UMP (R00964, EC 2.7.1.48). Catalysed by uridine kinase: udk (H9L01_09790).
* Uridine => UMP. UTP + Uridine <=> UDP + UMP (R00967). Catalysed by uridine kinase: udk.
* Uridine => UMP. GTP + Uridine <=> GDP + UMP (R00968, EC 2.7.1.48). Catalysed by uridine kinase: udk.
* Uridine => UMP. ITP + Uridine <=> IDP + UMP (R00970). Catalysed by uridine kinase: udk.
* Uridine <=> Uracil. Uridine + Orthophosphate <=> Uracil + alpha-D-Ribose 1-phosphate (R01876, EC 2.4.2.2). Catalysed by pyrimidine-nucleoside phosphorylase: H9L01_08795.
* Uridine => UMP. dGTP + Uridine <=> dGDP + UMP (R01880). Catalysed by uridine kinase: udk.
* Uridine => UMP. dTTP + Uridine <=> dTDP + UMP (R02097). Catalysed by uridine kinase: udk.
* Uridine => UMP. dCTP + Uridine <=> dCDP + UMP (R02327). Catalysed by uridine kinase: udk.
* Uridine => UMP. dUTP + Uridine <=> dUDP + UMP (R02332). Catalysed by uridine kinase: udk.
* dUMP => dUDP. ATP + dUMP <=> ADP + dUDP (R02098, EC 2.7.4.9). Catalysed by dTMP kinase: H9L01_02850.
* Deoxyuridine => dUMP. ATP + Deoxyuridine <=> ADP + dUMP (R02099, EC 2.7.1.21). Catalysed by thymidine kinase: H9L01_02380.
* Deoxyuridine <=> Uracil. Deoxyuridine + Orthophosphate <=> Uracil + 2-Deoxy-D-ribose 1-phosphate (R02484, EC 2.4.2.2). Catalysed by pyrimidine-nucleoside phosphorylase: H9L01_08795.
* Thymidine => dTMP. ATP + Thymidine <=> ADP + dTMP (R01567, EC 2.7.1.21). Catalysed by thymidine kinase: H9L01_02380.
* Thymidine <=> Thymine + 2-Deoxy-D-ribose 1-phosphate. Thymidine + Orthophosphate <=> Thymine + 2-Deoxy-D-ribose 1-phosphate (R01570, EC 2.4.2.2). Catalysed by pyrimidine-nucleoside phosphorylase: H9L01_08795.
* dTTP => dTMP. dTTP + H2O <=> dTMP + Diphosphate (R11323, EC 3.6.1.-). Catalysed by nucleoside triphosphate pyrophosphatase: maf (H9L01_01340), maf (H9L01_01640).
* UTP => UMP. UTP + H2O <=> UMP + Diphosphate (R00662, EC 3.6.1.-). Catalysed by nucleoside triphosphate pyrophosphatase: maf.
* UTP => dUTP. UTP + Formate <=> dUTP + CO2 + H2O (R11635, EC 1.1.98.6). Catalysed by ribonucleoside-triphosphate reductase (formate): H9L01_02095.
* CTP => CMP. CTP + H2O <=> CMP + Diphosphate (R00515, EC 3.6.1.-). Catalysed by nucleoside triphosphate pyrophosphatase: maf.
* Cytosine <=> Cytidine. Cytidine + Orthophosphate <=> Cytosine + alpha-D-Ribose 1-phosphate (R02296, EC 2.4.2.2). Catalysed by pyrimidine-nucleoside phosphorylase: H9L01_08795.
* Cytidine => CMP. ATP + Cytidine <=> ADP + CMP (R00513, EC 2.7.1.48). Catalysed by uridine kinase: udk.
* Cytidine => CMP. UTP + Cytidine <=> UDP + CMP (R00516). Catalysed by uridine kinase: udk.
* CMP <=> CDP. ATP + CMP <=> ADP + CDP (R00512, EC 2.7.4.25). Catalysed by CMP/dCMP kinase: H9L01_08590.
* CDP => dCDP. dCDP + Thioredoxin disulfide + H2O <=> Thioredoxin + CDP (R02024, EC 1.17.4.1). Catalysed by ribonucleoside-diphosphate reductase alpha chain: nrdE; ribonucleoside-diphosphate reductase beta chain: nrdF.
* dCMP => dUMP. dCMP + H2O <=> dUMP + Ammonia (R01663, EC 3.5.4.12). Catalysed by dCMP deaminase: H9L01_06440.
* dCMP <=> dCDP. ATP + dCMP <=> ADP + dCDP (R01665, EC 2.7.4.25). Catalysed by CMP/dCMP kinase: H9L01_08590.
* Deoxycytidine => Deoxyuridine. Deoxycytidine + H2O <=> Deoxyuridine + Ammonia (R02485, EC 3.5.4.5). Catalysed by cytidine deaminase: cdd (H9L01_09405).
* Cytidine => CMP. GTP + Cytidine <=> GDP + CMP (R00517, EC 2.7.1.48). Catalysed by uridine kinase: udk.
* Cytidine => CMP. dATP + Cytidine <=> dADP + CMP (R01548). Catalysed by uridine kinase: udk.
* Cytidine => Uridine. Cytidine + H2O <=> Uridine + Ammonia (R01878, EC 3.5.4.5). Catalysed by cytidine deaminase: cdd.
* Cytidine => CMP. dGTP + Cytidine <=> dGDP + CMP (R02091). Catalysed by uridine kinase: udk.
* Cytidine => CMP. dCTP + Cytidine <=> dCDP + CMP (R02371). Catalysed by uridine kinase: udk.
* Cytidine => CMP. dUTP + Cytidine <=> dUDP + CMP (R02372). Catalysed by uridine kinase: udk.
* CTP => dCTP. CTP + Formate <=> dCTP + CO2 + H2O (R11636, EC 1.1.98.6). Catalysed by ribonucleoside-triphosphate reductase (formate): H9L01_02095.
* 2',3'-Cyclic UMP => 3'-UMP. 2',3'-Cyclic UMP + H2O <=> 3'-UMP (R03538, EC 3.1.4.16). Catalysed by 2',3'-cyclic-nucleotide 2'-phosphodiesterase / 3'-nucleotidase: H9L01_06815; 2',3'-cyclic-nucleotide 2'-phosphodiesterase: H9L01_10135.
* 3'-UMP => Uridine. 3'-UMP + H2O <=> Uridine + Orthophosphate (R01877, EC 3.1.3.6). Catalysed by 2',3'-cyclic-nucleotide 2'-phosphodiesterase / 3'-nucleotidase: H9L01_06815.
* 2',3'-Cyclic CMP => 3'-CMP. 2',3'-Cyclic CMP + H2O <=> 3'-CMP (R03929, EC 3.1.4.16). Catalysed by 2',3'-cyclic-nucleotide 2'-phosphodiesterase / 3'-nucleotidase: H9L01_06815; 2',3'-cyclic-nucleotide 2'-phosphodiesterase: H9L01_10135.
* 3'-CMP => Cytidine. 3'-CMP + H2O <=> Cytidine + Orthophosphate (R02370, EC 3.1.3.6). Catalysed by 2',3'-cyclic-nucleotide 2'-phosphodiesterase / 3'-nucleotidase: H9L01_06815.

The pathway described above: Pyrimidine metabolism - Erysipelothrix inopinata
KEGG pathway eio00240
Class: Metabolism > Nucleotide metabolism
